Organism: Paraburkholderia ginsengisoli. Proteins placed by automatic annotation (unreviewed entries).

Member: thymidylate synthase (EC 2.1.1.45). Genes: thyA (I6I06_00005, A0A7T4T924)
  dUMP + (6R)-5,10-methylene-5,6,7,8-tetrahydrofolate = 7,8-dihydrofolate + dTMP [RHEA:12104]

Pathway: dTTP biosynthesis (pyrimidine metabolism) in Paraburkholderia ginsengisoli.
